Chorismate biosynthesis in Acetobacter tropicalis

Class: Metabolic intermediate biosynthesis. Proteins placed by automatic annotation (unreviewed entries).

Sub-pathway: chorismate from D-erythrose 4-phosphate and phosphoenolpyruvate
Step 2 of 7: 3-dehydroquinate synthase (EC 4.2.3.4); shikimate kinase (EC 2.7.1.71). Genes: aroB (AtDm6_1367, A0A094ZNW5)
  7-phospho-2-dehydro-3-deoxy-D-arabino-heptonate = 3-dehydroquinate + phosphate [RHEA:21968]
  shikimate + ATP = 3-phosphoshikimate + ADP + H(+) [RHEA:13121]
Step 3 of 7: 3-dehydroquinate dehydratase (EC 4.2.1.10). Genes: aroD (AtDm6_2511, A0A094YLJ8), aroQ (AtDm6_1879, A0A094YLS5)
  3-dehydroquinate = 3-dehydroshikimate + H2O [RHEA:21096]
Step 4 of 7: shikimate dehydrogenase (NADP(+)) (EC 1.1.1.25). Genes: aroE (AtDm6_2513, A0A094YNM8), aroE (AtDm6_0328, A0A094YZC7)
  shikimate + NADP(+) = 3-dehydroshikimate + NADPH + H(+) [RHEA:17737]
Step 6 of 7: 3-phosphoshikimate 1-carboxyvinyltransferase (EC 2.5.1.19). Genes: aroA (AtDm6_1112, A0A094YUV8)
  3-phosphoshikimate + phosphoenolpyruvate = 5-O-(1-carboxyvinyl)-3-phosphoshikimate + phosphate [RHEA:21256]
Step 7 of 7: chorismate synthase (EC 4.2.3.5). Genes: aroC (AtDm6_2954, A0A095AX57)
  5-O-(1-carboxyvinyl)-3-phosphoshikimate = chorismate + phosphate [RHEA:21020]
